# RNA biosynthesis > DNA-dependent RNA polymerase (Pol) complexes > regulatory subunits > subunit 6

Organism: Ostreococcus lucimarinus
Source: MapMan bin assignment (Mercator4 X4, Ensembl Plants 39)

Genes assigned to this bin (1):
- OSTLU_8797 (predicted protein)

Identifier: 15.1.6.4
Parent bin: RNA biosynthesis > DNA-dependent RNA polymerase (Pol) complexes > regulatory subunits
